Lysine biosynthesis - Anoxybacillus sp. PDR2
KEGG pathway and00300
Organism: Anoxybacillus sp. PDR2 (Prokaryotes > Bacteria > Bacilli > Anoxybacillus)
Derived from the reference map by orthology, which does not show that the pathway is active here.
Class: Metabolism > Amino acid metabolism

Lysine biosynthesis, acetyl-DAP pathway, aspartate => lysine (module M00525, complete in this genome):
1. L-Aspartate => 4-Phospho-L-aspartate. ATP + L-Aspartate <=> ADP + 4-Phospho-L-aspartate (R00480, EC 2.7.2.4). Catalysed by aspartate kinase: dapG (GRQ40_06960), GRQ40_14220, GRQ40_17275.
2. 4-Phospho-L-aspartate => L-Aspartate 4-semialdehyde. L-Aspartate 4-semialdehyde + Orthophosphate + NADP+ <=> 4-Phospho-L-aspartate + NADPH + H+ (R02291, EC 1.2.1.11). Catalysed by aspartate-semialdehyde dehydrogenase: asd (GRQ40_06955).
3. L-Aspartate 4-semialdehyde => (2S,4S)-4-Hydroxy-2,3,4,5-tetrahydrodipicolinate. L-Aspartate 4-semialdehyde + Pyruvate <=> (2S,4S)-4-Hydroxy-2,3,4,5-tetrahydrodipicolinate + H2O (R10147, EC 4.3.3.7). Catalysed by 4-hydroxy-tetrahydrodipicolinate synthase: hpaI (GRQ40_05020), dapA (GRQ40_06965).
4. (2S,4S)-4-Hydroxy-2,3,4,5-tetrahydrodipicolinate => 2,3,4,5-Tetrahydrodipicolinate. 2,3,4,5-Tetrahydrodipicolinate + NAD+ + H2O <=> (2S,4S)-4-Hydroxy-2,3,4,5-tetrahydrodipicolinate + NADH + H+ (R04198, EC 1.17.1.8). Catalysed by 4-hydroxy-tetrahydrodipicolinate reductase: GRQ40_11690. Alternatively: 2,3,4,5-Tetrahydrodipicolinate + NADP+ + H2O <=> (2S,4S)-4-Hydroxy-2,3,4,5-tetrahydrodipicolinate + NADPH + H+ (R04199, EC 1.17.1.8). Catalysed by 4-hydroxy-tetrahydrodipicolinate reductase: GRQ40_11690.
5. 2,3,4,5-Tetrahydrodipicolinate => N-Acetyl-L-2-amino-6-oxopimelate. 2,3,4,5-Tetrahydrodipicolinate + Acetyl-CoA + H2O <=> N-Acetyl-L-2-amino-6-oxopimelate + CoA (R04364, EC 2.3.1.89). Catalysed by tetrahydrodipicolinate N-acetyltransferase: dapD (GRQ40_05850).
6. N-Acetyl-L-2-amino-6-oxopimelate => N6-Acetyl-LL-2,6-diaminoheptanedioate. N6-Acetyl-LL-2,6-diaminoheptanedioate + 2-Oxoglutarate <=> N-Acetyl-L-2-amino-6-oxopimelate + L-Glutamate (R04467, EC 2.6.1.-). Catalysed by aminotransferase: GRQ40_05745.
7. N6-Acetyl-LL-2,6-diaminoheptanedioate <=> LL-2,6-Diaminoheptanedioate. N6-Acetyl-LL-2,6-diaminoheptanedioate + H2O <=> Acetate + LL-2,6-Diaminoheptanedioate (R02733, EC 3.5.1.47). Catalysed by N-acetyldiaminopimelate deacetylase: GRQ40_05855.
8. LL-2,6-Diaminoheptanedioate <=> meso-2,6-Diaminoheptanedioate (R02735, EC 5.1.1.7). Catalysed by diaminopimelate epimerase: GRQ40_15525.
9. meso-2,6-Diaminoheptanedioate => L-Lysine. meso-2,6-Diaminoheptanedioate <=> L-Lysine + CO2 (R00451, EC 4.1.1.20). Catalysed by diaminopimelate decarboxylase: lysA (GRQ40_12250).

Lysine biosynthesis, succinyl-DAP pathway, aspartate => lysine (module M00016, partly present):
1. L-Aspartate => 4-Phospho-L-aspartate. Reaction R00480 (dapG, GRQ40_14220, GRQ40_17275), as in step 1 of module M00525.
2. 4-Phospho-L-aspartate => L-Aspartate 4-semialdehyde. Reaction R02291 (asd), as in step 2 of module M00525.
3. L-Aspartate 4-semialdehyde => (2S,4S)-4-Hydroxy-2,3,4,5-tetrahydrodipicolinate. Reaction R10147 (hpaI, dapA), as in step 3 of module M00525.
4. (2S,4S)-4-Hydroxy-2,3,4,5-tetrahydrodipicolinate => 2,3,4,5-Tetrahydrodipicolinate. Reaction R04198 (GRQ40_11690), as in step 4 of module M00525. Alternatively: Reaction R04199 (GRQ40_11690), as in step 4 of module M00525.
5. 2,3,4,5-Tetrahydrodipicolinate => N-Succinyl-2-L-amino-6-oxoheptanedioate. Reaction R04365. No gene is listed for this step.
6. N-Succinyl-2-L-amino-6-oxoheptanedioate <=> N-Succinyl-LL-2,6-diaminoheptanedioate. N-Succinyl-LL-2,6-diaminoheptanedioate + 2-Oxoglutarate <=> N-Succinyl-2-L-amino-6-oxoheptanedioate + L-Glutamate (R04475, EC 2.6.1.17). Catalysed by acetylornithine/N-succinyldiaminopimelate aminotransferase: GRQ40_04155.
7. N-Succinyl-LL-2,6-diaminoheptanedioate => LL-2,6-Diaminoheptanedioate. N-Succinyl-LL-2,6-diaminoheptanedioate + H2O <=> Succinate + LL-2,6-Diaminoheptanedioate (R02734, EC 3.5.1.18). Catalysed by succinyl-diaminopimelate desuccinylase: pepV (GRQ40_14900).
8. LL-2,6-Diaminoheptanedioate <=> meso-2,6-Diaminoheptanedioate. Reaction R02735 (GRQ40_15525), as in step 8 of module M00525.
9. meso-2,6-Diaminoheptanedioate => L-Lysine. Reaction R00451 (lysA), as in step 9 of module M00525.

Further reactions:
- 2,3,4,5-Tetrahydrodipicolinate <=> LL-2,6-Diaminoheptanedioate. LL-2,6-Diaminoheptanedioate + 2-Oxoglutarate <=> 2,3,4,5-Tetrahydrodipicolinate + L-Glutamate + H2O (R07613, EC 2.6.1.83). Catalysed by LL-diaminopimelate aminotransferase: GRQ40_08385.
- meso-2,6-Diaminoheptanedioate => UDP-N-acetylmuramoyl-L-alanyl-gamma-D-glutamyl-meso-2,6-diaminopimelate. ATP + UDP-N-acetylmuramoyl-L-alanyl-D-glutamate + meso-2,6-Diaminoheptanedioate <=> ADP + Orthophosphate + UDP-N-acetylmuramoyl-L-alanyl-gamma-D-glutamyl-meso-2,6-diaminopimelate (R02788, EC 6.3.2.13). Catalysed by UDP-N-acetylmuramoyl-L-alanyl-D-glutamate--2,6-diaminopimelate ligase: GRQ40_06205.
- UDP-N-acetylmuramoyl-L-alanyl-gamma-D-glutamyl-meso-2,6-diaminopimelate => UDP-N-acetylmuramoyl-L-alanyl-D-glutamyl-6-carboxy-L-lysyl-D-alanyl-D-alanine. ATP + UDP-N-acetylmuramoyl-L-alanyl-gamma-D-glutamyl-meso-2,6-diaminopimelate + D-Alanyl-D-alanine <=> ADP + Orthophosphate + UDP-N-acetylmuramoyl-L-alanyl-D-glutamyl-6-carboxy-L-lysyl-D-alanyl-D-alanine (R04617, EC 6.3.2.10). Catalysed by UDP-N-acetylmuramoyl-tripeptide--D-alanyl-D-alanine ligase: murF (GRQ40_01615).
- L-Homoserine <=> L-Aspartate 4-semialdehyde. L-Homoserine + NAD+ <=> L-Aspartate 4-semialdehyde + NADH + H+ (R01773, EC 1.1.1.3). Catalysed by homoserine dehydrogenase: GRQ40_15570.
- L-Homoserine <=> L-Aspartate 4-semialdehyde. L-Homoserine + NADP+ <=> L-Aspartate 4-semialdehyde + NADPH + H+ (R01775, EC 1.1.1.3). Catalysed by homoserine dehydrogenase: GRQ40_15570.

Modules complete in this genome:
- Lysine biosynthesis, DAP aminotransferase pathway, aspartate => lysine (M00527)
- Lysine biosynthesis, acetyl-DAP pathway, aspartate => lysine (M00525)
